Urea cycle in Meinhardsimonia xiamenensis

Class: Nitrogen metabolism. Proteins placed by automatic annotation (unreviewed entries).

Sub-pathway: L-ornithine and urea from L-arginine
Step 1 of 1: arginase (EC 3.5.3.1). Genes: SAMN05216257_1103 (A0A1G9H0G7)
  L-arginine + H2O = urea + L-ornithine [RHEA:20569]
